A KEGG organism pathway
Organism: Lysobacter arenosi (Prokaryotes > Bacteria > other Gammaproteobacteria > Lysobacter)
Derived from the reference map by orthology, which does not show that the pathway is active here.
Only part of this genome's gene assignments is listed here.

Reactions
  alpha-Aminopropiononitrile => Alanine. alpha-Aminopropiononitrile + 2 H2O <=> Alanine + Ammonia (R03542, EC 3.5.5.1). Catalysed by nitrilase: HIV01_001050.
  gamma-Amino-gamma-cyanobutanoate => Glutamate. gamma-Amino-gamma-cyanobutanoate + 2 H2O <=> Glutamate + Ammonia (R01887, EC 3.5.5.1). Catalysed by nitrilase: HIV01_001050.
  L-Asparagine => L-Aspartate. L-Asparagine + H2O <=> L-Aspartate + Ammonia (R00485, EC 3.5.1.1). Catalysed by L-asparaginase: HIV01_008985; L-asparaginase / beta-aspartyl-peptidase: HIV01_009265.
  3-Cyano-L-alanine => gamma-Glutamyl-beta-cyanoalanine. 3-Cyano-L-alanine + L-Glutamate <=> gamma-Glutamyl-beta-cyanoalanine + H2O (R03970, EC 2.3.2.2). Catalysed by gamma-glutamyltranspeptidase / glutathione hydrolase: ggt (HIV01_001225), ggt (HIV01_014310).
  3-Aminopropiononitrile => gamma-Glutamyl-beta-aminopropiononitrile. 3-Aminopropiononitrile + L-Glutamate <=> gamma-Glutamyl-beta-aminopropiononitrile + H2O (R03971, EC 2.3.2.2). Catalysed by gamma-glutamyltranspeptidase / glutathione hydrolase: ggt.
  Dhurrin => (S)-4-Hydroxymandelonitrile. Dhurrin + H2O <=> (S)-4-Hydroxymandelonitrile + beta-D-Glucose (R10035, EC 3.2.1.21). Catalysed by beta-glucosidase: HIV01_011050, HIV01_011150, HIV01_014365; beta-glucosidase: HIV01_003735.
  Glycine <=> L-Serine. 5,10-Methylenetetrahydrofolate + Glycine + H2O <=> Tetrahydrofolate + L-Serine (R00945, EC 2.1.2.1). Catalysed by glycine hydroxymethyltransferase: HIV01_010060.
  Prunasin => Mandelonitrile. Prunasin + H2O <=> Mandelonitrile + D-Glucose (R02558, EC 3.2.1.21). Catalysed by beta-glucosidase: HIV01_011050, HIV01_011150, HIV01_014365; beta-glucosidase: HIV01_003735.
  Amygdalin => Prunasin. Prunasin + D-Glucose <=> Amygdalin + H2O (R02985, EC 3.2.1.21). Catalysed by beta-glucosidase: HIV01_011050, HIV01_011150, HIV01_014365; beta-glucosidase: HIV01_003735.
  Lotaustralin => (2R)-2-Hydroxy-2-methylbutanenitrile. Lotaustralin + H2O <=> (2R)-2-Hydroxy-2-methylbutanenitrile + beta-D-Glucose (R10039, EC 3.2.1.21). Catalysed by beta-glucosidase: HIV01_011050, HIV01_011150, HIV01_014365; beta-glucosidase: HIV01_003735.
  Linamarin => Acetone cyanohydrin. Linamarin + H2O <=> Acetone cyanohydrin + beta-D-Glucose (R10040, EC 3.2.1.21). Catalysed by beta-glucosidase: HIV01_011050, HIV01_011150, HIV01_014365; beta-glucosidase: HIV01_003735.

The pathway described above: Cyanoamino acid metabolism - Lysobacter arenosi
KEGG pathway lare00460
Class: Metabolism > Metabolism of other amino acids
